AMP biosynthesis via salvage pathway in Seleniivibrio woodruffii

Class: Purine metabolism. Proteins placed by automatic annotation (unreviewed entries).

Sub-pathway: AMP from ADP
Step 1 of 1: adenylate kinase (EC 2.7.4.3). Genes: adk (C8D98_0749, A0A4R1KCA4)
  AMP + ATP = 2 ADP [RHEA:12973]
